S-adenosylmethioninamine biosynthesis in Paenibacillus lemnae

Class: Amine and polyamine biosynthesis. Proteins placed by automatic annotation (unreviewed entries).

Sub-pathway: S-adenosylmethioninamine from S-adenosyl-L-methionine
Step 1 of 1: adenosylmethionine decarboxylase (EC 4.1.1.50). Genes: speH (HII30_05755, A0A848M4X8), speD (HII30_10015, A0A848M886)
  S-adenosyl-L-methionine + H(+) = S-adenosyl 3-(methylsulfanyl)propylamine + CO2 [RHEA:15981]
